Phytohormone action > signalling peptides
Arabidopsis thaliana, MapMan bin assignment (PLAZA 5.0)

Identifier: 11.10
Parent bin: Phytohormone action
Child terms with annotated genes: Phytohormone action > signalling peptides > NCRP (non-cysteine-rich-peptide) category (137); Phytohormone action > signalling peptides > CRP (cysteine-rich-peptide) category (96)

Phytohormone action > signalling peptides > NCRP (non-cysteine-rich-peptide) category (137):
- AT1G16950 (uncharacterized protein)
- AT1G28375 (uncharacterized protein)
- AT1G29290 (B-cell lymphoma 6 protein)
- AT1G32583 (tapetum determinant protein)
- AT1G33590 (Leucine-rich repeat (LRR) family protein)
- AT1G33600 (Leucine-rich repeat (LRR) family protein)
- AT1G33610 (Leucine-rich repeat (LRR) family protein)
- AT1G33612 (Leucine-rich repeat (LRR) family protein)
- AT1G33670 (Leucine-rich repeat (LRR) family protein)
- AT1G34110 (Leucine-rich receptor-like protein kinase family protein)
- AT1G47130 (uncharacterized protein)
- AT1G47395 (uncharacterized protein)
- AT1G47400 (uncharacterized protein)
- AT1G47485 (carboxy-terminally encoded peptide protein)
- AT1G49800 (uncharacterized protein)
- AT1G59835 (DNA-directed RNA polymerase II subunit RPB1-like protein)
- AT1G72180 (Leucine-rich receptor-like protein kinase family protein)
- AT2G01667 (uncharacterized protein)
- AT2G16385 (aspartate carbamoyltransferase)
- AT2G22942 (growth factor)
- AT2G23270 (uncharacterized protein)
- AT2G23440 (uncharacterized protein)
- AT2G23445 (uncharacterized protein)
- AT2G26380 (Leucine-rich repeat (LRR) family protein)
- AT2G30766 (uncharacterized protein)
- AT2G35612 (copper amine oxidase family protein)
- AT3G02242 (root meristem growth factor-like protein)
- AT3G02245 (uncharacterized protein)
- AT3G06090 (uncharacterized protein)
- AT3G24240 (Leucine-rich repeat receptor-like protein kinase family protein)
- AT3G50610 (DNA-directed RNA polymerase II subunit RPB1-like protein)
- AT3G60650 (uncharacterized protein)
- AT4G11402 (uncharacterized protein)
- AT4G26540 (Leucine-rich repeat receptor-like protein kinase family protein)
- AT4G28460 (uncharacterized protein)
- AT4G30380 (Barwin-related endoglucanase)
- AT4G37290 (uncharacterized protein)
- AT4G37295 (uncharacterized protein)
- AT5G01075 (Glycosyl hydrolase family 35 protein)
- AT5G04030 (uncharacterized protein)
- AT5G15725 (uncharacterized protein)
- AT5G23400 (Leucine-rich repeat (LRR) family protein)
- AT5G43064 (uncharacterized protein)
- AT5G43066 (uncharacterized protein)
- AT5G43068 (uncharacterized protein)
- AT5G48940 (Leucine-rich repeat transmembrane protein kinase family protein)
- AT5G56040 (Leucine-rich receptor-like protein kinase family protein)
- AT5G66815 (uncharacterized protein)
- AT5G66816 (DNA-directed RNA polymerase II subunit RPB1-like protein)
- CLE1 (CLAVATA3/ESR-RELATED 1)
- CLE10 (CLAVATA3/ESR-RELATED 10)
- CLE11 (CLAVATA3/ESR-RELATED 11)
- CLE12 (CLAVATA3/ESR-RELATED 12)
- CLE13 (CLAVATA3/ESR-RELATED 13)
- CLE14 (CLAVATA3/ESR-RELATED 14)
- CLE16 (CLAVATA3/ESR-RELATED 16)
- CLE17 (CLAVATA3/ESR-RELATED 17)
- CLE18 (CLAVATA3/ESR-RELATED 18)
- CLE19 (CLAVATA3/ESR-RELATED 19)
- CLE2 (CLAVATA3/ESR-related 2)
- CLE20 (CLAVATA3/ESR-RELATED 20)
- CLE21 (CLAVATA3/ESR-RELATED 21)
- CLE22 (CLAVATA3/ESR-RELATED 22)
- CLE25 (CLAVATA3/ESR-RELATED 25)
- CLE26 (CLAVATA3/ESR-RELATED 26)
- CLE27 (CLAVATA3/ESR-RELATED 27)
- CLE3 (CLAVATA3/ESR-RELATED 3)
- CLE4 (CLAVATA3/ESR-RELATED 4)
- CLE40 (CLAVATA3/ESR-RELATED 40)
- CLE41 (CLAVATA3/ESR-RELATED 41)
- CLE42 (CLAVATA3/ESR-RELATED 42)
- CLE43 (CLAVATA3/ESR-RELATED 43)
- CLE44 (CLAVATA3/ESR-RELATED 44)
- CLE5 (CLAVATA3/ESR-RELATED 5)
- CLE6 (CLAVATA3/ESR-RELATED 6)
- CLE7 (CLAVATA3/ESR-RELATED 7)
- CLE8 (CLAVATA3/ESR-RELATED 8)
- CLE9 (CLAVATA3/ESR-RELATED 9)
- CLV3 (CLAVATA3)
- DVL21 (DVL family protein)
- EMS1 (Leucine-rich repeat transmembrane protein kinase)
- GSO1 (Leucine-rich repeat transmembrane protein kinase)
- GSO2 (Leucine-rich repeat transmembrane protein kinase)
- HAE (Leucine-rich receptor-like protein kinase family protein)
- HSL1
- HSL2 (HAESA-like 2)
- IDA (Putative membrane lipoprotein)
- IDL1 (inflorescence deficient in abscission (IDA)-like 1)
- IDL2 (inflorescence deficient in abscission (IDA)-like 2)
- IDL3 (inflorescence deficient in abscission (IDA)-like 3)
- IDL4 (inflorescence deficient in abscission (IDA)-like 4)
- IDL5 (inflorescence deficient in abscission (IDA)-like 5)
- IKU2 (Leucine-rich repeat protein kinase family protein)
- LRR XI-23 (Leucine-rich receptor-like protein kinase family protein)
- PNP-A (plant natriuretic peptide A)
- PSK1 (phytosulfokine 1 precursor)
- PSK2 (phytosulfokine 2 precursor)
- PSK3 (PHYTOSULFOKINE 3 PRECURSOR)
- PSK4 (phytosulfokine 4 precursor)
- PSK5 (phytosulfokine 5 precursor)
- PSK6 (phytosulfokine 6 precursor)
- PSKR1 (phytosulfokin receptor 1)
- PSKR2 (phytosylfokine-alpha receptor 2)
- PXY (Leucine-rich repeat protein kinase family protein)
- RGF1 (root meristem growth factor 1)
- RGF2 (root meristem growth factor-like protein)
- RGF3 (root meristem growth factor)
- RGF4 (root meristem growth factor-like protein)
- RGF6 (root meristem growth factor)
- RGF7 (root meristem growth factor-like protein)
- RGF8 (root meristem growth factor)
- RGF9 (root meristem growth factor)
- ROT4 (DVL family protein)
- RTFL1 (ROTUNDIFOLIA like 1)
- RTFL10 (ROTUNDIFOLIA like 10)
- RTFL11 (ROTUNDIFOLIA like 11)
- RTFL12 (ROTUNDIFOLIA like 12)
- RTFL13 (ROTUNDIFOLIA like 13)
- RTFL14 (ROTUNDIFOLIA like 14)
- RTFL15 (ROTUNDIFOLIA like 15)
- RTFL16 (ROTUNDIFOLIA like 16)
- RTFL17 (ROTUNDIFOLIA like 17)
- RTFL18 (ROTUNDIFOLIA like 18)
- RTFL19 (ROTUNDIFOLIA like 19)
- RTFL2 (ROTUNDIFOLIA like 2)
- RTFL20 (ROTUNDIFOLIA like 20)
- RTFL21 (ROTUNDIFOLIA like 21)
- RTFL22 (ROTUNDIFOLIA like 22)
- RTFL3 (ROTUNDIFOLIA like 3)
- RTFL4 (ROTUNDIFOLIA like 4)
- RTFL5 (ROTUNDIFOLIA like 5)
- RTFL6 (ROTUNDIFOLIA like 6)
- RTFL7 (ROTUNDIFOLIA like 7)
- RTFL8 (ROTUNDIFOLIA like 8)
- RTFL9 (ROTUNDIFOLIA like 9)
- TPD1 (tapetum determinant 1)
- XIP1 (Leucine-rich repeat transmembrane protein kinase family protein)

Phytohormone action > signalling peptides > CRP (cysteine-rich-peptide) category (96):
ANX1, ANX2, AT1G10588, AT1G11925, AT1G22690, AT1G50650, AT1G50720, AT1G60913, AT1G71866, AT1G80133, AT2G14900, AT2G18420, AT2G21480, AT2G23200, AT2G30810, AT2G32885, AT2G39360, AT2G39540, AT3G10185, AT3G13898, AT4G14020, AT4G26880, AT4G37810, AT4G39110, AT5G10310,
AT5G14920, AT5G24010, AT5G38990, AT5G39000, AT5G55110, AT5G59700, AT5G59845, AT5G61350, CHAL, CLL1, CLL2, EC1.1, EC1.2, EC1.3, EC1.4, EC1.5, EPF1, EPF2, ER, ERL1, ERL2, FER, GASA1, GASA2, GASA3,
GASA4, GASA5, GASA6, GRI, HERK1, HERK2, LLG1, LLG2, LLG3, LRE, RALF1, RALF23, RALFL10, RALFL11, RALFL12, RALFL13, RALFL14, RALFL15, RALFL16, RALFL18, RALFL19, RALFL2, RALFL20, RALFL21, RALFL22,
RALFL24, RALFL25, RALFL26, RALFL28, RALFL29, RALFL3, RALFL30, RALFL31, RALFL32, RALFL33, RALFL34, RALFL4, RALFL5, RALFL6, RALFL7, RALFL8, RALFL9, RLP29, STOMAGEN, THE1, TMM
